Organism: Candidatus Ishikawaella capsulata Mpkobe, genome GCF_000828515.1 (Gammaproteobacteria); 6 of 9 orthologous groups of one pathway present.

- NIF3, GTP cyclohydrolase II (COG0327; EC 3.5.4.16): ICMP_RS02435 (WP_041069608.1, 249 aa)
  GTP + H2O = 7,8-dihydroneopterin 3'-triphosphate + formate + H(+)
- FolB, Dihydroneopterin aldolase (COG1539; EC 4.1.2.25): ICMP_RS02820 (WP_041069773.1, 115 aa)
  7,8-dihydroneopterin = 6-hydroxymethyl-7,8-dihydropterin + glycolaldehyde
- FolK, 7,8-dihydro-6-hydroxymethylpterin-pyrophosphokinase (COG0801; EC 2.7.6.3): ICMP_RS01050 (WP_041068975.1, 161 aa)
  6-hydroxymethyl-7,8-dihydropterin + ATP = (7,8-dihydropterin-6-yl)methyl diphosphate + AMP + H(+)
- FolP, Dihydropteroate synthase (COG0294; EC 2.5.1.15): ICMP_RS01440 (WP_041070063.1, 277 aa)
  (7,8-dihydropterin-6-yl)methyl diphosphate + 4-aminobenzoate = 7,8-dihydropteroate + diphosphate
- FolC, Folylpolyglutamate synthase/Dihydrofolate synthase (COG0285; EC 6.3.2.12;EC 6.3.2.17): ICMP_RS00210 (WP_041068618.1, 419 aa)
  7,8-dihydropteroate + L-glutamate + ATP = 7,8-dihydrofolate + ADP + phosphate + H(+); (6S)-5,6,7,8-tetrahydrofolyl-(gamma-L-Glu)(n) + L-glutamate + ATP = (6S)-5,6,7,8-tetrahydrofolyl-(gamma-L-Glu)(n+1) + ADP + phosphate + H(+)
- FolA, Dihydrofolate reductase (COG0262; EC 1.5.1.3): ICMP_RS01610 (WP_041069232.1, 165 aa)
  (6S)-5,6,7,8-tetrahydrofolate + NADP(+) = 7,8-dihydrofolate + NADPH + H(+)
Not found in this genome: FolE (COG0302), FolE2 (COG1469), PhoA (COG1785)

Pathway or system: Folate biosynthesis.
